Organism: Phaseolus vulgaris
Source: CommonbeanCyc enzyme list, placed on PMN pathways by enzyme name (computationally predicted pathway/genome database)

Reactions in order:
1. an oxidized electron carrier + glycolate => a reduced two electron carrier + glyoxylate (EC 1.1.99.14)
   enzyme: glycolate dehydrogenase, encoded by Phvul.007G019300, Phvul.001G199000, Phvul.005G002200
2. acetyl-CoA + H2O + glyoxylate => H+ + (S)-malate + coenzyme A (EC 2.3.3.9)
   enzyme: malate synthase A, encoded by Phvul.003G209101, Phvul.003G209200

Genes (5): Phvul.007G019300, Phvul.001G199000, Phvul.005G002200, Phvul.003G209101, Phvul.003G209200

The pathway described above is: glycolate and glyoxylate degradation II

Identifier: GLYOXDEG-PWY
Synonyms: glyoxylate degradation
Pathway class: Glycolate Degradation
Evidence in the reference record: experimental

Summary (from the reference record of this pathway):
General background: Glycolate as an intermediate of the photorespiration pathway as well as glyoxylate an compound involved in the glyoxylate cycle are compounds that can branch off from those pathways. Both compounds are recycled as carbon and energy source in the glycolate and glyoxylate degradation (this pathway) which channels the metabolism towards the TCA cycle II (plants and fungi), the central component of carbohydrate metabolism. About the pathway: The two reactions of this pathway are embedded in other pathways as well (see photorespiration, glyoxylate cycle). The first step is catalyzed by glycolate dehydrogenase, the enzyme that oxidizes glycolate and forms glyoxylate. It has not been ruled out that the enzyme might be involved in other catalytic activities in vivo as well [PMID 14966218]. The second step is carried out by malate synthase, one of the key enzymes in the glyoxylate cycle. The enzyme has been identified in Arabidopsis and shown to be partially dispensable for lipid utilization and gluconeogenesis in Arabidopsis seedlings [PMID 15272001]. Usually the enzyme participates in storage lipid mobilization in germinating seeds and seedlings of higher plants by catalyzing the condensation of glyoxylate and acetyl coenzyme A to form malate [PMID 2914930].
